Fatty acid biosynthesis in Brevundimonas naejangsanensis

Class: Lipid metabolism. Proteins placed by automatic annotation (unreviewed entries).

Member: enoyl-[acyl-carrier-protein] reductase (NADH) (EC 1.3.1.9). Genes: DA69_12795 (A0A172Y8H4), D8I30_05760 (A0A494REM6)
  a 2,3-saturated acyl-[ACP] + NAD(+) = a (2E)-enoyl-[ACP] + NADH + H(+) [RHEA:10240]
Member: beta-ketoacyl-[acyl-carrier-protein] synthase III (EC 2.3.1.180). Genes: fabH (DA69_05540, A0A172Y4V7), fabH (D8I30_13225, A0A494RMN0)
  malonyl-[ACP] + acetyl-CoA + H(+) = 3-oxobutanoyl-[ACP] + CO2 + CoA [RHEA:12080]
Member: 3-hydroxyacyl-[acyl-carrier-protein] dehydratase (EC 4.2.1.59); trans-2-decenoyl-[acyl-carrier-protein] isomerase (EC 5.3.3.14). Genes: fabA (DA69_12965, A0A172Y8K5), fabA (D8I30_04635, A0A494RDX7)
  a (3R)-hydroxyacyl-[ACP] = a (2E)-enoyl-[ACP] + H2O [RHEA:13097]
  (3R)-hydroxydecanoyl-[ACP] = (2E)-decenoyl-[ACP] + H2O [RHEA:41860]
  (2E)-decenoyl-[ACP] = (3Z)-decenoyl-[ACP] [RHEA:23568]
Member: 3-oxoacyl-[acyl-carrier-protein] reductase (EC 1.1.1.100). Genes: DA69_06800 (A0A172Y5H6), fabG (D8I30_00155, A0A494RF54)
  a (3R)-hydroxyacyl-[ACP] + NADP(+) = a 3-oxoacyl-[ACP] + NADPH + H(+) [RHEA:17397]
Member: beta-ketoacyl-[acyl-carrier-protein] synthase I (EC 2.3.1.41); beta-ketoacyl-[acyl-carrier-protein] synthase II (EC 2.3.1.179). Genes: DA69_06790 (A0A172Y5H0), fabF (D8I30_00145, A0A494RCE5), fabF (D8I30_11780, A0A494RH83)
  a fatty acyl-[ACP] + malonyl-[ACP] + H(+) = a 3-oxoacyl-[ACP] + holo-[ACP] + CO2 [RHEA:22836]
  (9Z)-hexadecenoyl-[ACP] + malonyl-[ACP] + H(+) = 3-oxo-(11Z)-octadecenoyl-[ACP] + holo-[ACP] + CO2 [RHEA:55040]
Other members. Genes: acpP (DA69_06795, A0A172Y5H9), DA69_06600 (A0A172Y5L3), accB (D8I30_14210, A0A494RIB5), acpP (D8I30_00150, A0A494RIG4)
